FAD biosynthesis in Nocardioides turkmenicus

Class: Cofactor biosynthesis. Proteins placed by automatic annotation (unreviewed entries).

Sub-pathway: FAD from FMN
Step 1 of 1: FAD synthase (EC 2.7.7.2); riboflavin kinase (EC 2.7.1.26). Genes: G5C66_08140 (A0A6M1QXT1)
  FMN + ATP + H(+) = FAD + diphosphate [RHEA:17237]
  riboflavin + ATP = FMN + ADP + H(+) [RHEA:14357]
